A KEGG organism pathway
Organism: Zymobacter palmae (Prokaryotes > Bacteria > other Gammaproteobacteria > Zymobacter)
Derived from the reference map by orthology, which does not show that the pathway is active here.

Reaction sequence 1:
1. L-Glutamate => L-Glutamyl-tRNA(Glu). tRNA(Glu) + L-Glutamate + ATP <=> L-Glutamyl-tRNA(Glu) + Diphosphate + AMP (R05578, EC 6.1.1.17). Catalysed by glutamyl-tRNA synthetase: ZBT109_1171.
2. L-Glutamyl-tRNA(Glu) => (S)-4-Amino-5-oxopentanoate. L-Glutamyl-tRNA(Glu) + NADPH + H+ <=> (S)-4-Amino-5-oxopentanoate + tRNA(Glu) + NADP+ (R04109, EC 1.2.1.70). Catalysed by glutamyl-tRNA reductase: ZBT109_2165.
3. (S)-4-Amino-5-oxopentanoate => 5-Aminolevulinate. 5-Aminolevulinate <=> (S)-4-Amino-5-oxopentanoate (R02272, EC 5.4.3.8). Catalysed by glutamate-1-semialdehyde 2,1-aminomutase: ZBT109_0017.
4. 5-Aminolevulinate => Porphobilinogen. 2 5-Aminolevulinate <=> Porphobilinogen + 2 H2O (R00036, EC 4.2.1.24). Catalysed by porphobilinogen synthase: ZBT109_0790.
5. Porphobilinogen => Hydroxymethylbilane. 4 Porphobilinogen + H2O <=> Hydroxymethylbilane + 4 Ammonia (R00084, EC 2.5.1.61). Catalysed by hydroxymethylbilane synthase: ZBT109_2437.
6. Hydroxymethylbilane => Uroporphyrinogen III. Hydroxymethylbilane <=> Uroporphyrinogen III + H2O (R03165, EC 4.2.1.75). Catalysed by uroporphyrinogen-III synthase: ZBT109_2436.
7. Uroporphyrinogen III => Coproporphyrinogen III. Uroporphyrinogen III <=> Coproporphyrinogen III + 4 CO2 (R03197, EC 4.1.1.37). Catalysed by uroporphyrinogen decarboxylase: ZBT109_2526.
8. Coproporphyrinogen III => Protoporphyrinogen IX. Coproporphyrinogen III + Oxygen <=> Protoporphyrinogen IX + 2 CO2 + 2 H2O (R03220, EC 1.3.3.3). Catalysed by coproporphyrinogen III oxidase: ZBT109_2386. Alternatively: Coproporphyrinogen III + 2 S-Adenosyl-L-methionine <=> Protoporphyrinogen IX + 2 CO2 + 2 L-Methionine + 2 5'-Deoxyadenosine (R06895, EC 1.3.98.3). Catalysed by oxygen-independent coproporphyrinogen III oxidase: ZBT109_1165.
9. Protoporphyrinogen IX => Protoporphyrin. Protoporphyrinogen IX + 3 Quinone <=> Protoporphyrin + 3 Hydroquinone (R09489, EC 1.3.5.3). Catalysed by menaquinone-dependent protoporphyrinogen oxidase: ZBT109_0124. Alternatively: Protoporphyrinogen IX + 3 Acceptor <=> Protoporphyrin + 3 Reduced acceptor (R12605, EC 1.3.99.-). Catalysed by protoporphyrinogen IX oxidase: ZBT109_0018.
10. Protoporphyrin => Heme. Protoporphyrin + Fe2+ <=> Heme + 2 H+ (R00310, EC 4.98.1.1). Catalysed by protoporphyrin/coproporphyrin ferrochelatase: ZBT109_2094.

Reaction sequence 2:
1. L-Glutamyl-tRNA(Glu) => (S)-4-Amino-5-oxopentanoate. Reaction R04109 (ZBT109_2165), as in step 2 of reaction sequence 1.
2. (S)-4-Amino-5-oxopentanoate => 5-Aminolevulinate. Reaction R02272 (ZBT109_0017), as in step 3 of reaction sequence 1.
3. 5-Aminolevulinate => Porphobilinogen. Reaction R00036 (ZBT109_0790), as in step 4 of reaction sequence 1.
4. Porphobilinogen => Hydroxymethylbilane. Reaction R00084 (ZBT109_2437), as in step 5 of reaction sequence 1.
5. Hydroxymethylbilane => Uroporphyrinogen III. Reaction R03165 (ZBT109_2436), as in step 6 of reaction sequence 1.
6. Uroporphyrinogen III => Precorrin 2. 2 S-Adenosyl-L-methionine + Uroporphyrinogen III <=> 2 S-Adenosyl-L-homocysteine + Precorrin 2 (R03194, EC 2.1.1.107). Catalysed by uroporphyrin-III C-methyltransferase / precorrin-2 dehydrogenase / sirohydrochlorin ferrochelatase: ZBT109_2007; uroporphyrin-III C-methyltransferase: ZBT109_2435.
7. Precorrin 2 => Sirohydrochlorin. Precorrin 2 + NAD+ <=> Sirohydrochlorin + NADH + H+ (R03947, EC 1.3.1.76). Catalysed by uroporphyrin-III C-methyltransferase / precorrin-2 dehydrogenase / sirohydrochlorin ferrochelatase: ZBT109_2007.
8. Sirohydrochlorin => Siroheme. Siroheme + 2 H+ <=> Fe2+ + Sirohydrochlorin (R02864, EC 4.99.1.4). Catalysed by uroporphyrin-III C-methyltransferase / precorrin-2 dehydrogenase / sirohydrochlorin ferrochelatase: ZBT109_2007.

Reaction sequence 3:
1. Uroporphyrinogen III => Precorrin 2. Reaction R03194 (ZBT109_2007, ZBT109_2435), as in step 6 of reaction sequence 2.
2. Precorrin 2 => Precorrin 3A. S-Adenosyl-L-methionine + Precorrin 2 <=> S-Adenosyl-L-homocysteine + Precorrin 3A + H+ (R03948, EC 2.1.1.130). Catalysed by precorrin-2/cobalt-factor-2 C20-methyltransferase: ZBT109_0853.
3. Precorrin 3A => Precorrin 3B. Precorrin 3A + Oxygen + NADH + H+ <=> Precorrin 3B + NAD+ + H2O (R05217, EC 1.14.13.83). Catalysed by precorrin-3B synthase: ZBT109_0851.
4. Precorrin 3B => Precorrin 4. S-Adenosyl-L-methionine + Precorrin 3B <=> S-Adenosyl-L-homocysteine + Precorrin 4 (R05180, EC 2.1.1.131). Catalysed by precorrin-3B C17-methyltransferase / cobalt-factor III methyltransferase: ZBT109_0854.
5. Precorrin 4 => Precorrin 5. S-Adenosyl-L-methionine + Precorrin 4 <=> S-Adenosyl-L-homocysteine + Precorrin 5 (R05181, EC 2.1.1.133). Catalysed by precorrin-4/cobalt-precorrin-4 C11-methyltransferase: ZBT109_0858.
6. Precorrin 5 => Precorrin 6X. Precorrin 6X + Acetate + S-Adenosyl-L-homocysteine <=> Precorrin 5 + S-Adenosyl-L-methionine + H2O (R05219, EC 2.1.1.152). Catalysed by precorrin-6A synthase: ZBT109_2265.
7. Precorrin 6X => Precorrin 6Y. Precorrin 6Y + NADP+ <=> Precorrin 6X + NADPH + H+ (R05150, EC 1.3.1.54). Catalysed by precorrin-6A/cobalt-precorrin-6A reductase: ZBT109_0856.
8. Precorrin 6Y => Precorrin 8X. 2 S-Adenosyl-L-methionine + Precorrin 6Y <=> 2 S-Adenosyl-L-homocysteine + Precorrin 8X + CO2 (R05149, EC 2.1.1.132). Catalysed by precorrin-6B C5,15-methyltransferase / cobalt-precorrin-6B C5,C15-methyltransferase: ZBT109_0857.
9. Precorrin 8X <=> Hydrogenobyrinate (R05177, EC 5.4.99.61). Catalysed by precorrin-8X/cobalt-precorrin-8 methylmutase: ZBT109_0852.
10. Hydrogenobyrinate => Hydrogenobyrinate a,c diamide. Hydrogenobyrinate + 2 L-Glutamine + 2 ATP + 2 H2O <=> Hydrogenobyrinate a,c diamide + 2 Orthophosphate + 2 L-Glutamate + 2 ADP (R05224, EC 6.3.5.9). Catalysed by cobyrinic acid a,c-diamide synthase: ZBT109_1523.
11. Hydrogenobyrinate a,c diamide => Cob(II)yrinate a,c diamide. Hydrogenobyrinate a,c diamide + Cobalt ion + ATP + H2O <=> Cob(II)yrinate a,c diamide + Orthophosphate + ADP + H+ (R05227, EC 6.6.1.2). Catalysed by cobaltochelatase CobN: ZBT109_1526.

Reaction sequence 4 (genes listed for only part of it):
1. Uroporphyrinogen III => Precorrin 2. Reaction R03194 (ZBT109_2007, ZBT109_2435), as in step 6 of reaction sequence 2.
2. Precorrin 2 => Sirohydrochlorin. Reaction R03947 (ZBT109_2007), as in step 7 of reaction sequence 2.
3. Sirohydrochlorin => Cobalt-sirohydrochlorin. Reaction R05807. No gene is listed for this step.
4. Cobalt-sirohydrochlorin => Cobalt-factor III. Cobalt-sirohydrochlorin + S-Adenosyl-L-methionine <=> Cobalt-factor III + S-Adenosyl-L-homocysteine (R05808, EC 2.1.1.151). Catalysed by precorrin-2/cobalt-factor-2 C20-methyltransferase: ZBT109_0853.
5. Cobalt-factor III => Cobalt-precorrin 4. S-Adenosyl-L-methionine + Cobalt-factor III + Reduced acceptor <=> S-Adenosyl-L-homocysteine + Cobalt-precorrin 4 + Acceptor (R11580, EC 2.1.1.272). Catalysed by precorrin-3B C17-methyltransferase / cobalt-factor III methyltransferase: ZBT109_0854.
6. Cobalt-precorrin 4 => Cobalt-precorrin 5A. Cobalt-precorrin 4 + S-Adenosyl-L-methionine <=> Cobalt-precorrin 5A + S-Adenosyl-L-homocysteine (R05810, EC 2.1.1.271). Catalysed by precorrin-4/cobalt-precorrin-4 C11-methyltransferase: ZBT109_0858.
7. Cobalt-precorrin 5A => Cobalt-precorrin 5B. Reaction R07772. No gene is listed for this step.
8. Cobalt-precorrin 5B => Cobalt-precorrin 6. Reaction R07773. No gene is listed for this step.
9. Cobalt-precorrin 6 => Cobalt-dihydro-precorrin 6. Cobalt-precorrin 6 + NADH + H+ <=> Cobalt-dihydro-precorrin 6 + NAD+ (R05812, EC 1.3.1.106). Catalysed by precorrin-6A/cobalt-precorrin-6A reductase: ZBT109_0856.
10. Cobalt-dihydro-precorrin 6 => Cobalt-precorrin 7. Cobalt-dihydro-precorrin 6 + S-Adenosyl-L-methionine <=> Cobalt-precorrin 7 + S-Adenosyl-L-homocysteine + CO2 (R07774, EC 2.1.1.196). Catalysed by precorrin-6B C5,15-methyltransferase / cobalt-precorrin-6B C5,C15-methyltransferase: ZBT109_0857.
11. Cobalt-precorrin 7 => Cobalt-precorrin 8. Cobalt-precorrin 7 + S-Adenosyl-L-methionine <=> Cobalt-precorrin 8 + S-Adenosyl-L-homocysteine (R07775, EC 2.1.1.289). Catalysed by precorrin-6B C5,15-methyltransferase / cobalt-precorrin-6B C5,C15-methyltransferase: ZBT109_0857.
12. Cobalt-precorrin 8 <=> Cobyrinate (R05814, EC 5.4.99.60). Catalysed by precorrin-8X/cobalt-precorrin-8 methylmutase: ZBT109_0852.
13. Cobyrinate => Cob(II)yrinate a,c diamide. Cobyrinate + 2 L-Glutamine + 2 ATP + 2 H2O <=> Cob(II)yrinate a,c diamide + 2 L-Glutamate + 2 ADP + 2 Orthophosphate (R05815, EC 6.3.5.11). Catalysed by cobyrinic acid a,c-diamide synthase: ZBT109_1523.

Further reactions:
  Cob(II)yrinate a,c diamide => Adenosyl cobyrinate a,c diamide. 2 ATP + 2 Cob(II)yrinate a,c diamide + [Reduced NADPH---hemoprotein reductase] <=> 2 Triphosphate + 2 Adenosyl cobyrinate a,c diamide + [Oxidized NADPH---hemoprotein reductase] (R12184, EC 2.5.1.17). Catalysed by cob(I)alamin adenosyltransferase: ZBT109_1522.
  Adenosyl cobyrinate a,c diamide => Adenosyl cobyrinate hexaamide. Adenosyl cobyrinate a,c diamide + 4 L-Glutamine + 4 ATP + 4 H2O <=> Adenosyl cobyrinate hexaamide + 4 L-Glutamate + 4 Orthophosphate + 4 ADP (R05225, EC 6.3.5.10). Catalysed by adenosylcobyric acid synthase: ZBT109_1527.
  Coproporphyrin III => Fe-coproporphyrin III. Fe-coproporphyrin III + 2 H+ <=> Coproporphyrin III + Fe2+ (R11329, EC 4.99.1.9). Catalysed by protoporphyrin/coproporphyrin ferrochelatase: ZBT109_2094.
  Cob(I)yrinate a,c diamide => Adenosyl cobyrinate a,c diamide. Cob(I)yrinate a,c diamide + ATP <=> Adenosyl cobyrinate a,c diamide + Triphosphate (R05220, EC 2.5.1.17). Catalysed by cob(I)alamin adenosyltransferase: ZBT109_1522.
  Uroporphyrinogen I => Coproporphyrinogen I. Uroporphyrinogen I <=> Coproporphyrinogen I + 4 CO2 (R04972, EC 4.1.1.37). Catalysed by uroporphyrinogen decarboxylase: ZBT109_2526.
  Protoporphyrin => Magnesium protoporphyrin. ATP + Protoporphyrin + Magnesium cation + H2O <=> ADP + Orthophosphate + Magnesium protoporphyrin + 2 H+ (R03877, EC 6.6.1.1). Catalysed by magnesium chelatase subunit D: ZBT109_1520.
  Cob(I)alamin => Cobamide coenzyme. ATP + Cob(I)alamin <=> Triphosphate + Cobamide coenzyme (R01492, EC 2.5.1.17). Catalysed by cob(I)alamin adenosyltransferase: ZBT109_1522.
  Cobinamide => Adenosyl cobinamide. ATP + Cobinamide <=> Triphosphate + Adenosyl cobinamide (R07268, EC 2.5.1.17). Catalysed by cob(I)alamin adenosyltransferase: ZBT109_1522.

Compounds on the reference map, across all species:
L-Glutamate; Heme; Glycine; L-Threonine; Cobamide coenzyme; 5-Aminolevulinate; Bilirubin; Biliverdin; Cytochrome c; Cob(II)alamin; Siroheme; Cob(I)alamin; Porphobilinogen; Aquacob(III)alamin; Hydroxymethylbilane; Uroporphyrinogen III; Protoporphyrinogen IX; Hemoglobin; Chlorophyllide; Protoporphyrin; Precorrin 2; Uroporphyrin III; 4,5-Dioxopentanoate; Cyanocobalamin; Protochlorophyllide; L-Glutamyl-tRNA(Glu); Transferrin[Fe(II)]2; Dimethylbenzimidazole; Transferrin[Fe(III)]2; (R)-1-Aminopropan-2-ol; Coproporphyrinogen III; Aminoimidazole ribotide; Magnesium protoporphyrin; (S)-4-Amino-5-oxopentanoate; D-1-Aminopropan-2-ol O-phosphate; Magnesium protoporphyrin monomethyl ester; N1-(5-Phospho-alpha-D-ribosyl)-5,6-dimethylbenzimidazole; Chlorophyll a; Chlorophyll b; Uroporphyrinogen I; Uroporphyrin I; Coproporphyrinogen I; Coproporphyrin I; Coproporphyrin III; Precorrin 3A; Cobyrinate; Cobinamide; alpha-Ribazole; Coenzyme F430; Sirohydrochlorin; Apoferritin; Apotransferrin; Oxyhemoglobin; Myoglobin; Cytochrome a; Catalase; Peroxidase; (3Z)-Phycocyanobilin; Bilirubin beta-diglucuronide; L-Urobilinogen; I-Urobilinogen; D-Urobilinogen; L-Urobilin; Urobilin; D-Urobilin; Pheophytin a; Bacteriopheophytin; (3Z)-Phycoerythrobilin; (3Z)-Phytochromobilin; Precorrin 6Y; Precorrin 6X; Hydrogenobyrinate; Precorrin 3B; Precorrin 4; Precorrin 8X; Precorrin 5; Hydrogenobyrinate a,c diamide; Cob(II)yrinate a,c diamide; Cob(I)yrinate a,c diamide; Adenosyl cobyrinate a,c diamide; Adenosyl cobyrinate hexaamide; Adenosyl cobinamide; Adenosyl cobinamide phosphate; Adenosine-GDP-cobinamide; Bacteriochlorophyll a; Bacteriochlorophyll b; Cobalt-sirohydrochlorin; Cobalt-precorrin 4; Cobalt-precorrin 6; Cobalt-dihydro-precorrin 6; Cobalt-precorrin 8; 15,16-Dihydrobiliverdin; 13(1)-Hydroxy-magnesium-protoporphyrin IX 13-monomethyl ester; 13(1)-Oxo-magnesium-protoporphyrin IX 13-monomethyl ester; Divinylprotochlorophyllide; Divinyl chlorophyllide a; Divinylchlorophyll a; Zn-Bacteriochlorophyll a; L-Threonine O-3-phosphate; Fe2+; Fe3+; Heme A; Heme O; Cobalt-precorrin 5A; Cobalt-precorrin 5B; Cobalt-precorrin 7; 7(1)-Hydroxychlorophyllide a; Chlorophyllide b; Cobalt-factor III; Pheophorbide a; Red chlorophyll catabolite; Pyropheophorbide a; Primary fluorescent chlorophyll catabolite; 7(1)-Hydroxychlorophyll a; 3-Vinylbacteriochlorophyllide a; 3-Hydroxyethylbacteriochlorophyllide a; 3-Hydroxyethylchlorophyllide a; Bacteriochlorophyllide a; Bacteriochlorophyllide b; 8-Ethyl-12-methyl-3-vinylbacteriochlorophyllide d; Bacteriochlorophyllide d; Bacteriochlorophyllide c; Bacteriochlorophyll d; Bacteriochlorophyll c; Ferritin; 5-Oxo-delta-bilirubin; Geranylgeranyl bacteriochlorophyllide a; Fe-coproporphyrin III; 8,12-Diethyl-3-vinylbacteriochlorophyllide d; 12-Ethyl-8-propyl-3-vinylbacteriochlorophyllide d; 12-Ethyl-8-isobutyl-3-vinylbacteriochlorophyllide d; 8-Ethyl-12-methylbacteriochlorophyllide d; 8,12-Diethylbacteriochlorophyllide d; 12-Ethyl-8-propylbacteriochlorophyllide d; 12-Ethyl-8-isobutylbacteriochlorophyllide d; Geranylgeranyl bacteriochlorophyllide b; Nickel-sirohydrochlorin; Nickel-sirohydrochlorin a,c-diamide; 15,17(3)-Seco-F430-17(3)-acid; Bacteriochlorophyllide e; Biliverdin-IX-delta; Biliverdin-IX-beta; 5-Hydroxybenzimidazole; 12,18-Didecarboxysiroheme; Dihydro-heme d1; Heme d1; 5-Methoxybenzimidazole; 5-Methoxy-6-methylbenzimidazole

This pathway is Porphyrin metabolism - Zymobacter palmae.
KEGG pathway zpl00860
Class: Metabolism > Metabolism of cofactors and vitamins

Porphyrins are a group of chemical compounds with the backbone ring structure consisting of four linked pyrrole units. Metal complexes of porphyrins, as well as those of corrinoids with the one-carbon shorter ring structure, play important biological roles. They include iron-containing heme, magnesium-containing chlorophyll, nickel-containing coenzyme F430 and cobalt-containing cobamide (such as vitamin B12 coenzyme) as shown in this map.

Modules complete in this genome:
  Heme biosynthesis, plants and bacteria, glutamate => heme (M00121)
  Siroheme biosynthesis, glutamyl-tRNA => siroheme (M00846)

Related pathways:
  Purine metabolism; Alanine, aspartate and glutamate metabolism; Glycine, serine and threonine metabolism; Riboflavin metabolism
